L-asparagine biosynthesis I

Organism: Brassica oleracea var. oleracea
Source: Boleracea_oleraceaCyc enzyme list, placed on PMN pathways by enzyme name (computationally predicted pathway/genome database)

Reactions in order:
1. ATP + L-aspartate + L-glutamine + H2O => AMP + diphosphate + L-asparagine + L-glutamate + H+ (EC 6.3.5.4; ASNSYNB-RXN)
   enzyme: L-aspartate:L-glutamine amido-ligase (AMP-forming), encoded by Bo3g005490, Bo3g022740, Bo3g134320, Bo7g105380, Bo3g115100, Bo4g021100, Bo3g107940, Bo1g157660, Bo2g055750, Bo2g024780, Bo9g074360, Bo9g128440, Bo3g134300, Bo06753s010, Bo2g159120, Bo3g100610, Bo02862s010, Bo1g051420

Genes (18): Bo3g005490, Bo3g022740, Bo3g134320, Bo7g105380, Bo3g115100, Bo4g021100, Bo3g107940, Bo1g157660, Bo2g055750, Bo2g024780, Bo9g074360, Bo9g128440, Bo3g134300, Bo06753s010, Bo2g159120, Bo3g100610, Bo02862s010, Bo1g051420

Identifier: ASPARAGINE-BIOSYNTHESIS
Pathway class: L-asparagine Biosynthesis
Part of: superpathway of L-asparagine biosynthesis
Linked pathways: L-aspartate -> L-aspartate biosynthesis
Evidence in the reference record: experimental

Summary (from the reference record of this pathway):
In addition to be a building block for protein synthesis, asparagine, along with glutamate, glutamine, and aspartate are used to transport nitrogen through out the plant, and they represent 70% total free amino acids in Arabidopsis. Nitrogen is first assimilated from the soil into glutamine and glutamate via glutamine synthetase and glutamate synthase, and later into aspartate and asparagine via aspartate aminotransferase and asparagine synthetase. There are six genes in Arabidopsis that encode aspartate aminotransferase, two for the cytosolic isoform (ASP2 and ASP4), two (ASP5 and AtAAT) for the chloroplast, one (ASP1) for mitochondrial, and one (ASP3) for peroxisomal. ASP2 encodes the major cytosolic isoform. It is responsible for synthesizing the bulk of aspartate in the light, which supplies the precursor for asparagine synthesis in the dark[PMID 12068109]. The chloroplast, mitochondrial and peroxisomal isoforms, along with malate dehydrogenase, are predicted to be involved in shuttling reducing powers (NADH) between subcellular compartments via the malate-aspartate shuttle[PMID 16623902]. There are three genes in Arabidopsis encoding asparagine synthetase. ASN1 and ASN2 are the predominantly expressed genes, and they are mainly detected in the shoots. ASN1 is indicated to be involved in asparagine synthesis in the dark, for nitrogen storage and transport. ASN2 is predicted to be involved in asparagine synthesis in the light, for protein biosynthesis, or for ammonia detoxification under ammonia rich conditions[PMID 9881155].
